CMP-3-deoxy-D-manno-octulosonate biosynthesis in Polaribacter aquimarinus

Class: Nucleotide-sugar biosynthesis. Proteins placed by automatic annotation (unreviewed entries).

Sub-pathway: CMP-3-deoxy-D-manno-octulosonate from 3-deoxy-D-manno-octulosonate and CTP
Step 1 of 1: 3-deoxy-manno-octulosonate cytidylyltransferase (EC 2.7.7.38). Genes: kdsB (DIS07_07705, A0A2U2J9X7)
  3-deoxy-alpha-D-manno-oct-2-ulosonate + CTP = CMP-3-deoxy-beta-D-manno-octulosonate + diphosphate [RHEA:23448]
